Efferocytosis - Rhodovulum sp. P5
KEGG pathway rhc04148
Organism: Rhodovulum sp. P5 (Prokaryotes > Bacteria > Alphaproteobacteria > Rhodovulum)
The steps and any description are KEGG's general ones. This genome's genes are matched to them by orthology.
Class: Cellular Processes > Transport and catabolism

[Genes]
RGUI_1901: Ornithine decarboxylase [K01581; EC 4.1.1.17]
RGUI_2660: Ubiquinol-cytochrome C reductase iron-sulfur subunit [K00411; EC 7.1.1.8]
